Pathway: Vancomycin resistance - Turicibacter sanguinis
KEGG pathway tsg01502
Organism: Turicibacter sanguinis (Prokaryotes > Bacteria > other Bacillota > Turicibacter)
Derived from the reference map by orthology, which does not show that the pathway is active here.
Class: Human Diseases > Drug resistance: antimicrobial

[Genes]
HLK68_05790: D-alanine--D-alanine ligase [K01921; EC 6.3.2.4]
alr (HLK68_03210): alanine racemase [K01775; EC 5.1.1.1]
HLK68_05310: UDP-N-acetylmuramoyl-tripeptide--D-alanyl-D-alanine ligase [K01929; EC 6.3.2.10]
HLK68_05780: UDP-N-acetylmuramoyl-tripeptide--D-alanyl-D-alanine ligase [K01929; EC 6.3.2.10]
HLK68_07560: UDP-N-acetylmuramoyl-tripeptide--D-alanyl-D-alanine ligase [K01929; EC 6.3.2.10]
HLK68_13495: phospho-N-acetylmuramoyl-pentapeptide-transferase [K01000; EC 2.7.8.13]
murG (HLK68_13480): undecaprenyldiphospho-muramoylpentapeptide beta-N-acetylglucosaminyltransferase [K02563; EC 2.4.1.227]
HLK68_03645: M15 family metallopeptidase [K07260; EC 3.4.17.14]
HLK68_04160: M15 family metallopeptidase [K07260; EC 3.4.17.14]
HLK68_04695: M15 family metallopeptidase [K07260; EC 3.4.17.14]
HLK68_14385: M15 family metallopeptidase [K07260; EC 3.4.17.14]
